Organism: Nothobranchius furzeri. Proteins placed by automatic annotation (unreviewed entries).

Member: cholesterol 7alpha-monooxygenase (EC 1.14.14.23). Genes: CYP7A1 (A0A8C6MBX0)
  cholesterol + reduced [NADPH--hemoprotein reductase] + O2 = 7alpha-hydroxycholesterol + oxidized [NADPH--hemoprotein reductase] + H2O + H(+) [RHEA:21812]

Pathway: bile acid biosynthesis (lipid metabolism) in Nothobranchius furzeri.
